Cell wall organisation > pectin > rhamnogalacturonan II > biosynthesis > 2-keto-3-deoxymanno-octulosonic acid (KDO) biosynthesis > KDO-8-phosphate synthase
Quercus lobata, MapMan bin assignment (PLAZA 5.0)

Identifier: 21.3.3.1.2.2
Parent bin: Cell wall organisation > pectin > rhamnogalacturonan II > biosynthesis > 2-keto-3-deoxymanno-octulosonic acid (KDO) biosynthesis

Genes assigned to this bin (4):
- QL04p093439
- QL04p092971
- QL04p092150
- QL04p091607
